# Ribosome biogenesis in eukaryotes - Amycolatopsis japonica
KEGG pathway aja03008
Organism: Amycolatopsis japonica (Prokaryotes > Bacteria > Actinomycetota > Amycolatopsis)
The steps and any description are KEGG's general ones. This genome's genes are matched to them by orthology.
Class: Genetic Information Processing > Translation

## Genes
* rnc (AJAP_09030): Ribonuclease 3 [K03685; EC 3.1.26.3]
* orn (AJAP_07545): Oligoribonuclease [K13288; EC 3.1.-.-]
* AJAP_10220: RIO kinase 1 [K07178; EC 2.7.11.1]
